Alanine, aspartate and glutamate metabolism in unclassified Oscillibacter (metagenomic species pangenome msp_1282)
Subsystem of Gut microbiome atlas model msp_1282, a genome-scale metabolic model of unclassified Oscillibacter (metagenomic species pangenome msp_1282). It holds 9 reactions.
The model file names no subsystems; reactions are grouped by the subsystem or pathway that their identifiers have in BiGG, VMH, KEGG or MetaCyc, so a group may be only a fragment of its pathway.

- L-Argininosuccinate -> L-Arginine + Fumarate in the cytosol. N-(L-Argininosuccinate) arginie-lyase (EC 4.3.2.1), no gene assigned.
- 2-Oxoglutarate + GABA <-> L-Glutamate + 4-Oxobutanoate in the cytosol. 4-Aminobutanoate:2-oxoglutarate aminotransferase (EC 2.6.1.19), no gene assigned.
- ATP + NH3 + L-Glutamate -> ADP + Phosphate + L-Glutamine + H+ in the cytosol. L-Glutamate:ammonia ligase (ADP-forming) (EC 6.3.1.2), no gene assigned.
- H2O + ATP + L-Aspartate + L-Glutamine -> PPi + AMP + L-Glutamate + L-Asparagine in the cytosol. L-aspartate:L-glutamine amido-ligase (AMP-forming) (EC 6.3.5.4), no gene assigned.
- 2-Oxoglutarate + L-Aspartate <-> L-Glutamate + Oxaloacetate in the cytosol. L-Aspartate:2-oxoglutarate aminotransferase (EC 2.6.1.1), no gene assigned.
- H2O + L-Asparagine -> NH3 + L-Aspartate in the cytosol. L-Asparagine amidohydrolase (EC 3.5.1.1, 3.5.1.38), no gene assigned.
- ATP + NH3 + L-Aspartate -> PPi + AMP + L-Asparagine in the cytosol. L-Aspartate:ammonia ligase (AMP-forming) (EC 6.3.1.1), no gene assigned.
- L-Aspartate <-> D-Aspartate in the cytosol. L-Aspartate racemase (EC 5.1.1.13), no gene assigned.
- L-Glutamine + D-fructose-6-phosphate -> L-Glutamate + D-Glucosamine phosphate in the cytosol. L-Glutamine:D-fructose-6-phosphate aminotransferase (hexose (EC 2.6.1.16), no gene assigned.